MapMan bin: Nutrient uptake > nitrogen assimilation > nitrate uptake system > nitrate-CPK-NLP signalling network > transcription factor (NLP6/7)
Species: Actinidia chinensis
Database: MapMan bin assignment (PLAZA 5.0)
Identifier: 25.1.2.4.2
Parent bin: Nutrient uptake > nitrogen assimilation > nitrate uptake system > nitrate-CPK-NLP signalling network

Genes assigned to this bin (2):
- Actinidia15833
- Actinidia22738
